Pathway: Bacterial secretion system - Caldicellulosiruptor morganii
KEGG pathway cmor03070
Organism: Caldicellulosiruptor morganii (Prokaryotes > Bacteria > other Bacillota > Caldicellulosiruptor)
Derived from the reference map by orthology, which does not show that the pathway is active here.
Class: Environmental Information Processing > Membrane transport

Genes:
secD (OTK00_002040): protein translocase subunit SecD [K03072]
secF (OTK00_002039): protein translocase subunit SecF [K03074]
secE (OTK00_000935): preprotein translocase subunit SecE [K03073]
secG (OTK00_001885): preprotein translocase subunit SecG [K03075]
secY (OTK00_000880): preprotein translocase subunit SecY [K03076]
yajC (OTK00_000210): preprotein translocase subunit YajC [K03210]
OTK00_002410: YidC/Oxa1 family membrane protein insertase [K03217]
secA (OTK00_001879): preprotein translocase subunit SecA [K03070; EC 7.4.2.8]
ftsY (OTK00_001543): signal recognition particle-docking protein FtsY [K03110]
ffh (OTK00_000968): signal recognition particle protein [K03106; EC 3.6.5.4]
